A KEGG organism pathway
Organism: Flavobacterium collinsii (Prokaryotes > Bacteria > Bacteroidota > Flavobacterium)
Projected from a reference pathway through KEGG orthologs, so not all of it need apply to this organism.

Genes
patA (TRV642_0309): Peptidoglycan O-acetyltransferase [K19294]
TRV642_2691: Serine acetyltransferase [K00640; EC 2.3.1.30]

Name of this pathway: Exopolysaccharide biosynthesis - Flavobacterium collinsii
KEGG pathway fcs00543
Class: Metabolism > Glycan biosynthesis and metabolism
